Organism: Homo sapiens
Evidence: text mining, prediction, high-throughput screens or automatic expansion of pathway diagrams; not curated as such by hand

Text-mined or predicted regulation:
Transcription factors without a cited paper, each regulates transcription of [this gene product]: CEBPA, E2F4, ESR1, ETS1, FOS, FOXA1, GATA3, PRDM14, SPI1, STAT1, TAL1, TFAP2C [PAZAR, DoRothEA confidence D]; CEBPB, HNF4A, HNF4G [ENCODE-distal]; CTCF [ENCODE-proximal, PAZAR, DoRothEA confidence D]; EP300, PAX5 [ENCODE-proximal]; GATA1 [ENCODE-proximal, ReMap, DoRothEA confidence D]; HMBOX1 [ReMap, DoRothEA confidence D]

Target: USP15
Identifier: Q9Y4E8
Protein name: Ubiquitin carboxyl-terminal hydrolase 15